Lipoprotein biosynthesis (N-acyl transfer) in Tepidimonas thermarum

Class: Protein modification. Proteins placed by automatic annotation (unreviewed entries).

Member: apolipoprotein N-acyltransferase (EC 2.3.1.269). Genes: lnt (Tther_00828, A0A554X4H9)
  N-terminal S-1,2-diacyl-sn-glyceryl-L-cysteinyl-[lipoprotein] + a glycerophospholipid = N-acyl-S-1,2-diacyl-sn-glyceryl-L-cysteinyl-[lipoprotein] + a 2-acyl-sn-glycero-3-phospholipid + H(+) [RHEA:48228]
